A KEGG organism pathway
Organism: Pseudomonas taetrolens (Prokaryotes > Bacteria > other Gammaproteobacteria > Pseudomonas)
Derived from the reference map by orthology, which does not show that the pathway is active here.

Reaction sequence 1 (genes listed for only part of it)
1) Acetyl-CoA => Pyruvate. Reaction R01196 or R10866. No gene is listed for this step.
2) Pyruvate => Phosphoenolpyruvate. ATP + Pyruvate + H2O <=> AMP + Phosphoenolpyruvate + Orthophosphate (R00199, EC 2.7.9.2). Catalysed by pyruvate, water dikinase: ppsA (NCTC10697_01192).
3) Phosphoenolpyruvate => Oxaloacetate. Orthophosphate + Oxaloacetate <=> H2O + Phosphoenolpyruvate + CO2 (R00345, EC 4.1.1.31). Catalysed by phosphoenolpyruvate carboxylase: ppc (NCTC10697_03484).
- Alternative to steps 2-3: Pyruvate => Oxaloacetate. ATP + Pyruvate + HCO3- <=> ADP + Orthophosphate + Oxaloacetate (R00344, EC 6.4.1.1). Catalysed by pyruvate carboxylase subunit A: cfiB (NCTC10697_04449); pyruvate carboxylase subunit B: cfiA (NCTC10697_04448).
4) Oxaloacetate => (S)-Malate. Reaction R00342. No gene is listed for this step.
5) (S)-Malate <=> Fumarate. (S)-Malate <=> Fumarate + H2O (R01082, EC 4.2.1.2). Catalysed by fumarate hydratase, class I: fumA (NCTC10697_03241); fumarate hydratase, class II: fumC-1 (NCTC10697_01547), fumC_2 (NCTC10697_03646).
6) Fumarate <=> Succinate. Quinone + Succinate <=> Hydroquinone + Fumarate (R02164, EC 1.3.5.1). Catalysed by succinate dehydrogenase flavoprotein subunit: sdhA (NCTC10697_01472); succinate dehydrogenase iron-sulfur subunit: sdhB (NCTC10697_01473); succinate dehydrogenase cytochrome b subunit: sdhC (NCTC10697_01470); succinate dehydrogenase membrane anchor subunit: sdhD (NCTC10697_01471).
7) Succinate => Succinyl-CoA. ATP + Succinate + CoA <=> ADP + Orthophosphate + Succinyl-CoA (R00405, EC 6.2.1.5). Catalysed by succinyl-CoA synthetase alpha subunit: sucD (NCTC10697_01480); succinyl-CoA synthetase beta subunit: sucC (NCTC10697_01479).
8) Succinyl-CoA => 2-Oxoglutarate. Reaction R01197. No gene is listed for this step.
9) 2-Oxoglutarate => Isocitrate. Isocitrate + NADP+ <=> 2-Oxoglutarate + CO2 + NADPH + H+ (R00267, EC 1.1.1.42). Catalysed by isocitrate dehydrogenase: icd2 (NCTC10697_01524), icd (NCTC10697_01525).
10) Isocitrate => cis-Aconitate. Isocitrate <=> cis-Aconitate + H2O (R01900, EC 4.2.1.3). Catalysed by aconitate hydratase: acnA (NCTC10697_01622); aconitate hydratase 2 / 2-methylisocitrate dehydratase: acnB (NCTC10697_03191).
11) cis-Aconitate => Citrate. Citrate <=> cis-Aconitate + H2O (R01325, EC 4.2.1.3). Catalysed by aconitate hydratase: acnA; aconitate hydratase 2 / 2-methylisocitrate dehydratase: acnB.
12) Citrate => (3S)-Citryl-CoA. Reaction R01322. No gene is listed for this step.
13) (3S)-Citryl-CoA => Oxaloacetate + Acetyl-CoA. Reaction R00354. No gene is listed for this step.

Further reactions
- Acetyl-CoA => Malonyl-CoA. ATP + Acetyl-CoA + HCO3- <=> ADP + Orthophosphate + Malonyl-CoA (R00742, EC 6.4.1.2). Catalysed by acetyl-CoA carboxylase, biotin carboxylase subunit: accC (NCTC10697_02264), accC_2 (NCTC10697_03980); acetyl-CoA carboxylase carboxyl transferase subunit alpha: accA (NCTC10697_03441); acetyl-CoA carboxylase carboxyl transferase subunit beta: accD (NCTC10697_02594); acetyl-CoA carboxylase biotin carboxyl carrier protein: accB2 (NCTC10697_02263), accB (NCTC10697_03979).
- Acetoacetyl-CoA => Acetyl-CoA. 2 Acetyl-CoA <=> CoA + Acetoacetyl-CoA (R00238, EC 2.3.1.9). Catalysed by acetyl-CoA C-acetyltransferase: thlA1 (NCTC10697_01869), thlA_1 (NCTC10697_01895), bktB (NCTC10697_02607), thlA_2 (NCTC10697_03789), fadI (NCTC10697_03945).
- 10-Formyltetrahydrofolate => 5,10-Methenyltetrahydrofolate. 5,10-Methenyltetrahydrofolate + H2O <=> 10-Formyltetrahydrofolate + H+ (R01655, EC 3.5.4.9). Catalysed by methylenetetrahydrofolate dehydrogenase (NADP+) / methenyltetrahydrofolate cyclohydrolase: folD (NCTC10697_03179).
- 5,10-Methenyltetrahydrofolate => 5,10-Methylenetetrahydrofolate. 5,10-Methylenetetrahydrofolate + NADP+ <=> 5,10-Methenyltetrahydrofolate + NADPH (R01220, EC 1.5.1.5). Catalysed by methylenetetrahydrofolate dehydrogenase (NADP+) / methenyltetrahydrofolate cyclohydrolase: folD.
- 5,10-Methylenetetrahydrofolate => 5-Methyltetrahydrofolate. 5-Methyltetrahydrofolate + NAD+ <=> 5,10-Methylenetetrahydrofolate + NADH + H+ (R07168, EC 1.5.1.54). Catalysed by methylenetetrahydrofolate reductase (NADH): metF (NCTC10697_00324).
- Acetyl-CoA <=> Acetyl phosphate. Acetyl-CoA + Orthophosphate <=> CoA + Acetyl phosphate (R00230, EC 2.3.1.8). Catalysed by phosphate acetyltransferase: pta (NCTC10697_03616).
- Acetate => Acetyl-CoA. ATP + Acetate + CoA <=> AMP + Diphosphate + Acetyl-CoA (R00235, EC 6.2.1.1). Catalysed by acetyl-CoA synthetase: acs (NCTC10697_01867), acsA_1 (NCTC10697_03329).

Name of this pathway: Carbon fixation pathways in prokaryotes - Pseudomonas taetrolens
KEGG pathway ptae00720
Class: Metabolism > Energy metabolism
